Organism: Lupinus albus
Source: MapMan bin assignment (PLAZA 5.0)

Genes assigned to this bin (2):
- Lalb_Chr04g0260191
- Lalb_Chr18g0046211

MapMan bin: Amino acid metabolism > degradation > cysteine > cysteine desulfhydrase
Identifier: 4.2.6.3
Parent bin: Amino acid metabolism > degradation > cysteine
